One subsystem of EMBL GEMs Natronincola peptidivorans DSM 18979, a genome-scale metabolic model of Natronincola peptidivorans DSM 18979: 17 reactions and 11 genes.
The model file names no subsystems; reactions are grouped by the subsystem or pathway that their identifiers have in BiGG, VMH, KEGG or MetaCyc, so a group may be only a fragment of its pathway.

1. Homoserine O trans acetylase, EC 2.3.1.31
   Acetyl-CoA + L-Homoserine ⇌ CoA + O Acetyl L homoserine  (cytosol)
   Genes: WP_090440306.1 or WP_090445920.1

2. O acetylhomoserine  thiol  lyase, EC 2.5.1.49
   Hydrogen sulfide + O Acetyl L homoserine → Acetate + H+ + L-Homocysteine  (cytosol)
   Genes: WP_090440306.1 or WP_090440940.1

3. Cystathionine beta synthase, EC 4.2.1.22
   L-Homocysteine + L-Serine → L-Cystathionine + H2O  (cytosol)
   Genes: WP_090440943.1

4. Cystathionine g lyase, EC 4.4.1.1
   L-Cystathionine + H2O → 2-Oxobutanoate + L-Cysteine + Ammonium  (cytosol)
   Genes: WP_090440940.1

5. Metb1, EC 2.5.1.48
   L-Cysteine + O Acetyl L homoserine → Acetate + L-Cystathionine + H+  (cytosol)
   Genes: WP_090440940.1

6. O-succinylhomoserine lyase (L-cysteine), EC 2.5.1.48
   L-Cysteine + O-Succinyl-L-homoserine → L-Cystathionine + H+ + Succinate  (cytosol)
   Genes: WP_090440940.1

7. Methionine synthase, EC 2.1.1.13
   5-Methyltetrahydrofolate + L-Homocysteine → H+ + L-Methionine + 5,6,7,8-Tetrahydrofolate  (cytosol)
   Genes: WP_090439218.1 or WP_090443128.1

8. Methionine adenosyltransferase, EC 2.5.1.6
   ATP + H2O + L-Methionine → S-Adenosyl-L-methionine + Phosphate + Diphosphate  (cytosol)
   Genes: WP_090439332.1

9. Cytosine 5 methyltransferase, EC 2.1.1.37
   S-Adenosyl-L-methionine + Cytosine ⇌ S-Adenosyl-L-homocysteine + H+ + 5-Methylcytosine  (cytosol)

10. S-adenosylhomocysteine nucleosidase, EC 3.2.2.9
   S-Adenosyl-L-homocysteine + H2O → Adenine + S-Ribosyl-L-homocysteine  (cytosol)
   Genes: WP_090437807.1

11. S-ribosylhomocysteine cleavage enzyme, EC 4.4.1.21
   S-Ribosyl-L-homocysteine → 4,5-dihydroxy-2,3-pentanedione + L-Homocysteine  (cytosol)
   Genes: WP_090438977.1

12. 4,5-dihydroxy-2,3-pentanedione cyclization (spontaneous)
   4,5-dihydroxy-2,3-pentanedione → (2R,4S)-2-methyl-2,4-dihydroxydihydrofuran-3-one  (cytosol)
   Genes: none (spontaneous)

13. (2R,4S)-2-methyl-2,3,3,4-tetrahydroxytetrahydrofuran synthesis (spontaneous)
   H2O + (2R,4S)-2-methyl-2,4-dihydroxydihydrofuran-3-one → (2R,4S)-2-methyl-2,3,3,4-tetrahydroxytetrahydrofuran  (cytosol)
   Genes: none (spontaneous)

14. Methionine g lyase, EC 4.4.1.11
   H2O + L-Methionine → 2-Oxobutanoate + Ammonium + Methanethiol  (cytosol)
   Genes: WP_090443817.1

15. Homoserine O-succinyltransferase, EC 2.3.1.46
   L-Homoserine + Succinyl-CoA → CoA + O-Succinyl-L-homoserine  (cytosol)
   Genes: WP_090440310.1

16. O-succinylhomoserine lyase (H2S), EC 2.5.1.48
   Hydrogen sulfide + O-Succinyl-L-homoserine → H+ + L-Homocysteine + Succinate  (cytosol)
   Genes: WP_090440306.1 or WP_090440940.1

17. O succinylhomoserine lyase  elimination   reversible, EC 4.2.99.9
   H2O + O-Succinyl-L-homoserine → 2-Oxobutanoate + H+ + Ammonium + Succinate  (cytosol)
   Genes: WP_090440940.1

Subsystem: Methionine Metabolism